Protein biosynthesis > aminoacyl-tRNA synthetase activities > lysine-tRNA ligase
Beta vulgaris subsp. vulgaris, MapMan bin assignment (MapMan store resource 534)

Identifier: 17.2.13
Parent bin: Protein biosynthesis > aminoacyl-tRNA synthetase activities

Genes assigned to this bin (3):
- bv3_057520_qpuq
- bv3_057540_nans
- bv4_070900_jkse
